Organism: Halolactibacillus alkaliphilus. Proteins placed by automatic annotation (unreviewed entries).

Sub-pathway: UDP-N-acetyl-alpha-D-glucosamine from N-acetyl-alpha-D-glucosamine 1-phosphate
Step 1 of 1: UDP-N-acetylglucosamine diphosphorylase (EC 2.7.7.23); glucosamine-1-phosphate N-acetyltransferase (EC 2.3.1.157). Genes: glmU (HAL01_24670, A0A511X4Y8)
  N-acetyl-alpha-D-glucosamine 1-phosphate + UTP + H(+) = UDP-N-acetyl-alpha-D-glucosamine + diphosphate [RHEA:13509]
  alpha-D-glucosamine 1-phosphate + acetyl-CoA = N-acetyl-alpha-D-glucosamine 1-phosphate + CoA + H(+) [RHEA:13725]

Pathway: UDP-N-acetyl-alpha-D-glucosamine biosynthesis (nucleotide-sugar biosynthesis) in Halolactibacillus alkaliphilus.
